Organism: Lupinus albus. Proteins placed by automatic annotation (unreviewed entries).

Sub-pathway: UDP from UMP (UMPK route)
Step 1 of 1: UMP kinase (EC 2.7.4.22). Genes: Lalb_Chr00c34g0408491 (A0A6A4N9Z3), Lalb_Chr06g0170121 (A0A6A4QEC4)
  UMP + ATP = UDP + ADP [RHEA:24400]

Sub-pathway: CTP from UDP
Step 2 of 2: CTP synthase (glutamine hydrolyzing) (EC 6.3.4.2). Genes: Lalb_Chr25g0284031 (A0A6A4NE88), Lalb_Chr20g0108281 (A0A6A4NMD2), Lalb_Chr09g0334591 (A0A6A4Q206), Lalb_Chr06g0166621 (A0A6A4QDZ1), Lalb_Chr05g0229051 (A0A6A4QKM6), Lalb_Chr02g0146661 (A0A6A4QYP6), Lalb_Chr01g0007271 (A0A6A4R6F8), Lalb_Chr01g0015681 (A0A6A4R7X8)
  UTP + L-glutamine + ATP + H2O = CTP + L-glutamate + ADP + phosphate + 2 H(+) [RHEA:26426]

Not placed at a step:
Other members. Genes: Lalb_Chr13g0296531 (A0A6A4PII3), Lalb_Chr12g0203241 (A0A6A4PNB7), Lalb_Chr06g0172171 (A0A6A4QFM7)

Pathway: CTP biosynthesis via de novo pathway (pyrimidine metabolism) in Lupinus albus.
